Organism: Geotrypetes seraphini. Proteins placed by automatic annotation (unreviewed entries).

Sub-pathway: protoheme from protoporphyrin-IX
Step 1 of 1: protoporphyrin ferrochelatase (EC 4.98.1.1). Genes: FECH (A0A6P8Q0J1)
  heme b + 2 H(+) = protoporphyrin IX + Fe(2+) [RHEA:22584]

Pathway: protoheme biosynthesis (porphyrin-containing compound metabolism) in Geotrypetes seraphini.
